A KEGG organism pathway
Organism: Microaceticoccus formicicus (Prokaryotes > Bacteria > other Bacillota > Microaceticoccus)
The steps and any description are KEGG's general ones. This genome's genes are matched to them by orthology.
Only part of this genome's gene assignments is listed here.

[Reaction sequence 1 (genes listed for only part of it)]
(1) UDP => dUDP. Reaction R02018.
(2) dUDP <=> dUTP. Reaction R02331.
(3) dUTP => dUMP. dUTP + H2O <=> dUMP + Diphosphate (R02100, EC 3.6.1.23). Catalysed by dUTP diphosphatase: dut (VZL98_05515).
(4) dUMP => dTMP. dUMP + 5,10-Methylenetetrahydrofolate <=> Dihydrofolate + dTMP (R02101, EC 2.1.1.45). Catalysed by thymidylate synthase: thyA (VZL98_11205).
(5) dTMP => dTDP. ATP + dTMP <=> ADP + dTDP (R02094, EC 2.7.4.9). Catalysed by dTMP kinase: tmk (VZL98_08475).
(6) dTDP <=> dTTP. Reaction R02093.

[Further reactions]
- Carbamoyl phosphate => N-Carbamoyl-L-aspartate. Carbamoyl phosphate + L-Aspartate <=> Orthophosphate + N-Carbamoyl-L-aspartate (R01397, EC 2.1.3.2). Catalysed by aspartate carbamoyltransferase catalytic subunit: pyrB (VZL98_05790).
- Orotate + 5-Phospho-alpha-D-ribose 1-diphosphate <=> Orotidine 5'-phosphate. Orotidine 5'-phosphate + Diphosphate <=> Orotate + 5-Phospho-alpha-D-ribose 1-diphosphate (R01870, EC 2.4.2.10). Catalysed by orotate phosphoribosyltransferase: pyrE (VZL98_05760).
- Orotidine 5'-phosphate => UMP. Orotidine 5'-phosphate <=> UMP + CO2 (R00965, EC 4.1.1.23). Catalysed by orotidine-5'-phosphate decarboxylase: pyrF (VZL98_05775).
- UMP <=> UDP. ATP + UMP <=> ADP + UDP (R00158, EC 2.7.4.22). Catalysed by uridylate kinase: pyrH (VZL98_05425).
- Uracil => UMP. UMP + Diphosphate <=> Uracil + 5-Phospho-alpha-D-ribose 1-diphosphate (R00966, EC 2.4.2.9). Catalysed by uracil phosphoribosyltransferase: upp (VZL98_08885); pyrimidine operon attenuation protein / uracil phosphoribosyltransferase: pyrR (VZL98_06070).
- Uridine => UMP. ATP + Uridine <=> ADP + UMP (R00964, EC 2.7.1.48). Catalysed by uridine kinase: VZL98_05890.
- Uridine => UMP. UTP + Uridine <=> UDP + UMP (R00967). Catalysed by uridine kinase: VZL98_05890.
- Uridine => UMP. GTP + Uridine <=> GDP + UMP (R00968, EC 2.7.1.48). Catalysed by uridine kinase: VZL98_05890.
- Uridine => UMP. ITP + Uridine <=> IDP + UMP (R00970). Catalysed by uridine kinase: VZL98_05890.
- Uridine => UMP. dGTP + Uridine <=> dGDP + UMP (R01880). Catalysed by uridine kinase: VZL98_05890.
- Uridine => UMP. dTTP + Uridine <=> dTDP + UMP (R02097). Catalysed by uridine kinase: VZL98_05890.
- Uridine => UMP. dCTP + Uridine <=> dCDP + UMP (R02327). Catalysed by uridine kinase: VZL98_05890.
- Uridine => UMP. dUTP + Uridine <=> dUDP + UMP (R02332). Catalysed by uridine kinase: VZL98_05890.
- dUMP => dUDP. ATP + dUMP <=> ADP + dUDP (R02098, EC 2.7.4.9). Catalysed by dTMP kinase: tmk.
- Cytidine => CMP. ATP + Cytidine <=> ADP + CMP (R00513, EC 2.7.1.48). Catalysed by uridine kinase: VZL98_05890.
- Cytidine => CMP. UTP + Cytidine <=> UDP + CMP (R00516). Catalysed by uridine kinase: VZL98_05890.
- CMP <=> CDP. ATP + CMP <=> ADP + CDP (R00512, EC 2.7.4.25). Catalysed by CMP/dCMP kinase: cmk (VZL98_05595).
- dCMP <=> dCDP. ATP + dCMP <=> ADP + dCDP (R01665, EC 2.7.4.25). Catalysed by CMP/dCMP kinase: cmk.
- Deoxycytidine => Deoxyuridine. Deoxycytidine + H2O <=> Deoxyuridine + Ammonia (R02485, EC 3.5.4.5). Catalysed by cytidine deaminase: cdd (VZL98_07665).
- Cytidine => CMP. GTP + Cytidine <=> GDP + CMP (R00517, EC 2.7.1.48). Catalysed by uridine kinase: VZL98_05890.
- Cytidine => CMP. dATP + Cytidine <=> dADP + CMP (R01548). Catalysed by uridine kinase: VZL98_05890.
- Cytidine => Uridine. Cytidine + H2O <=> Uridine + Ammonia (R01878, EC 3.5.4.5). Catalysed by cytidine deaminase: cdd.
- Cytidine => CMP. dGTP + Cytidine <=> dGDP + CMP (R02091). Catalysed by uridine kinase: VZL98_05890.
- Cytidine => CMP. dCTP + Cytidine <=> dCDP + CMP (R02371). Catalysed by uridine kinase: VZL98_05890.
- Cytidine => CMP. dUTP + Cytidine <=> dUDP + CMP (R02372). Catalysed by uridine kinase: VZL98_05890.

This pathway is Pyrimidine metabolism - Microaceticoccus formicicus.
KEGG pathway mfom00240
Class: Metabolism > Nucleotide metabolism
